Organism: Physcomitrium patens
Source: MapMan bin assignment (MapMan store resource 542)

Genes assigned to this bin (1):
- pp3c21_7810v3.1

MapMan bin: External stimuli response > light > UV-A/blue light > cryptochrome-mediated photoperception > cryptochrome-DASH photoreceptor (CRYD)
Identifier: 26.1.2.1.2
Parent bin: External stimuli response > light > UV-A/blue light > cryptochrome-mediated photoperception
